# Vesicle trafficking > post-Golgi trafficking > vesicle tethering > RAB-GTPase membrane association > RAB-GTPase geranylgeranyltransferase (RGT) complex > subunit beta

Organism: Lolium perenne
Source: MapMan bin assignment (PLAZA 5.0)

Genes assigned to this bin (1):
- V3.Lp_chr7_0.1G3740

Identifier: 22.3.4.4.1.2
Parent bin: Vesicle trafficking > post-Golgi trafficking > vesicle tethering > RAB-GTPase membrane association > RAB-GTPase geranylgeranyltransferase (RGT) complex
